L-tryptophan biosynthesis in Pseudomonas orientalis

Class: Amino-acid biosynthesis. Proteins placed by automatic annotation (unreviewed entries).

Sub-pathway: L-tryptophan from chorismate
Step 1 of 5: anthranilate synthase (EC 4.1.3.27). Genes: trpE (SAMN04490197_3107, A0A1H2G106)
  chorismate + L-glutamine = anthranilate + pyruvate + L-glutamate + H(+) [RHEA:21732]
Step 2 of 5: anthranilate phosphoribosyltransferase (EC 2.4.2.18). Genes: trpD (SAMN04490197_3104, A0A0R2ZYL9)
  N-(5-phospho-beta-D-ribosyl)anthranilate + diphosphate = 5-phospho-alpha-D-ribose 1-diphosphate + anthranilate [RHEA:11768]
Step 3 of 5: phosphoribosylanthranilate isomerase (EC 5.3.1.24). Genes: trpF (SAMN04490197_1713, A0A1H2ETV9)
  N-(5-phospho-beta-D-ribosyl)anthranilate = 1-(2-carboxyphenylamino)-1-deoxy-D-ribulose 5-phosphate [RHEA:21540]
Step 4 of 5: indole-3-glycerol-phosphate synthase (EC 4.1.1.48). Genes: trpC (SAMN04490197_3103, A0A1H2G078)
  1-(2-carboxyphenylamino)-1-deoxy-D-ribulose 5-phosphate + H(+) = (1S,2R)-1-C-(indol-3-yl)glycerol 3-phosphate + CO2 + H2O [RHEA:23476]
Step 5 of 5: tryptophan synthase (EC 4.2.1.20). Genes: trpB (SAMN04490197_3793, A0A1H2GL89), trpA (SAMN04490197_3792, A0A1H2GLQ3)
  (1S,2R)-1-C-(indol-3-yl)glycerol 3-phosphate + L-serine = D-glyceraldehyde 3-phosphate + L-tryptophan + H2O [RHEA:10532]
